Pyruvate fermentation to lactate in Mucor lusitanicus CBS 277.49

Class: Fermentation. Proteins placed by automatic annotation (unreviewed entries).

Sub-pathway: (S)-lactate from pyruvate
Step 1 of 1: L-lactate dehydrogenase (EC 1.1.1.27). Genes: MUCCIDRAFT_156316 (A0A162RC29)
  (S)-lactate + NAD(+) = pyruvate + NADH + H(+) [RHEA:23444]
